Taurine and hypotaurine metabolism - Corynebacterium uberis
KEGG pathway cuw00430
Organism: Corynebacterium uberis (Prokaryotes > Bacteria > Actinomycetota > Corynebacterium)
Projected from a reference pathway through KEGG orthologs, so not all of it need apply to this organism.
Only part of this genome's gene assignments is listed here.
Class: Metabolism > Metabolism of other amino acids

[Phosphate acetyltransferase-acetate kinase pathway, acetyl-CoA => acetate (module M00579, complete in this genome)]
1) Acetyl-CoA <=> Acetyl phosphate. Acetyl-CoA + Orthophosphate <=> CoA + Acetyl phosphate (R00230, EC 2.3.1.8). Catalysed by phosphate acetyltransferase: pta (LH390_10355).
2) Acetyl phosphate <=> Acetate. ATP + Acetate <=> ADP + Acetyl phosphate (R00315, EC 2.7.2.1). Catalysed by acetate kinase: LH390_10350.

[Further reactions]
* Taurine => 5-L-Glutamyl-taurine. (5-L-Glutamyl)-peptide + Taurine <=> Peptide + 5-L-Glutamyl-taurine (R01687, EC 2.3.2.2). Catalysed by gamma-glutamyltranspeptidase / glutathione hydrolase: LH390_07000.

[Modules complete in this genome]
* Phosphate acetyltransferase-acetate kinase pathway, acetyl-CoA => acetate (M00579)
